Organism: Chitinophaga parva. Proteins placed by automatic annotation (unreviewed entries).

Sub-pathway: lipid IV(A) from (3R)-3-hydroxytetradecanoyl-[acyl-carrier-protein] and UDP-N-acetyl-alpha-D-glucosamine
Step 2 of 6: UDP-3-O-acyl-N-acetylglucosamine deacetylase (EC 3.5.1.108); 3-hydroxyacyl-[acyl-carrier-protein] dehydratase (EC 4.2.1.59). Genes: fabZ (DCC81_00390, A0A2T7BQ20)
  a UDP-3-O-[(3R)-3-hydroxyacyl]-N-acetyl-alpha-D-glucosamine + H2O = a UDP-3-O-[(3R)-3-hydroxyacyl]-alpha-D-glucosamine + acetate [RHEA:67816]
  a (3R)-hydroxyacyl-[ACP] = a (2E)-enoyl-[ACP] + H2O [RHEA:13097]
Step 6 of 6: tetraacyldisaccharide 4'-kinase (EC 2.7.1.130). Genes: lpxK (DCC81_23235, A0A2T7BEG9)
  a lipid A disaccharide + ATP = a lipid IVA + ADP + H(+) [RHEA:67840]

Pathway: lipid IV(A) biosynthesis (glycolipid biosynthesis) in Chitinophaga parva.
